Organism: Rattus rattus
Source: Rat Genome Database Pathway Ontology annotations
Evidence codes: ISO sequence orthology

Genes annotated directly: ISO from SMPDB (24):
Ak3, Cad, Cant1, Cda, Cmpk2, Ctps1, Dctd, Dhodh, Dpyd, Dpys, Dut, Gda, Itpa, Nme6, Nt5c2, Rrm2, Rrm2b, Tk1, Tymp, Tyms, Uckl1, Umps, Upb1, Upp2

Pathway: mitochondrial neurogastrointestinal encephalopathy syndrome pathway
A severe autosomal recessive disorder due to defects in the p53-inducible ribonucleotide reductase RRM2B.
Identifier: PW:0002365
Parent terms: is a mitochondrial encephalomyopathy pathway; is a intestinal disease pathway
